EMBL GEMs Nioella sediminis JS7 11: Folate Metabolism
Organism: Nioella sediminis JS7 11
10 reactions and 11 genes.
The model file names no subsystems; reactions are grouped by the subsystem or pathway that their identifiers have in BiGG, VMH, KEGG or MetaCyc, so a group may be only a fragment of its pathway.

- ATP + Formate + 5,6,7,8-Tetrahydrofolate -> 10-Formyltetrahydrofolate + ADP + Phosphate in the cytosol. Formate-tetrahydrofolate ligase (EC 6.3.4.3), encoded by WP_071688857.1 or WP_071688858.1.
- H2O + 5,10-Methenyltetrahydrofolate <-> 10-Formyltetrahydrofolate + H+ in the cytosol. Methenyltetrahydrofolate cyclohydrolase (EC 3.5.4.9), encoded by WP_071688855.1 or WP_071688857.1 or WP_071688858.1.
- Glycolaldehyde + H2O + NAD+ -> Glycolate + 2 H+ + NADH in the cytosol. Glycolaldehyde dehydrogenase (EC 1.2.1.21), encoded by WP_071689199.1 or WP_071691537.1.
- 5,10-Methylenetetrahydrofolate + NADP+ <-> 5,10-Methenyltetrahydrofolate + NADPH in the cytosol. Methylenetetrahydrofolate dehydrogenase (NADP) (EC 1.5.1.5), encoded by WP_071688855.1 or WP_071688857.1.
- H2O + 5,10-Methenyltetrahydrofolate -> 5-Formyltetrahydrofolate + H+ in the cytosol. Tetrahydrofolate aminomethyltransferase (EC 2.1.2.10), encoded by WP_071690805.1.
- 5-Formyltetrahydrofolate + H+ -> H2O + 5,10-Methenyltetrahydrofolate in the cytosol. Aminomethyltransferase (EC 2.1.2.10), encoded by WP_071688702.1 or WP_071689472.1 or WP_071691923.1.
- 5-Formyltetrahydrofolate + ATP -> ADP + 5,10-Methenyltetrahydrofolate + Phosphate in the cytosol. 5 formethyltetrahydrofolate cyclo ligase (EC 6.3.3.2), encoded by WP_071688702.1.
- 5,10-Methylenetetrahydrofolate + NAD+ -> 5,10-Methenyltetrahydrofolate + NADH in the cytosol. Methylenetetrahydrofolate dehydrogenase  NAD (EC 1.5.1.15), encoded by WP_071688857.1 or WP_071689366.1.
- 2 H+ + 5,10-Methylenetetrahydrofolate + NADH -> 5-Methyltetrahydrofolate + NAD+ in the cytosol. 5,10-methylenetetrahydrofolate reductase (NADH) (EC 1.5.1.20), encoded by WP_071688819.1.
- H+ + 5,10-Methylenetetrahydrofolate + NADH -> 5-Methyltetrahydrofolate + NAD+ in the cytosol. 5,10-methylenetetrahydrofolate reductase (NADH) (EC 1.5.1.20), encoded by WP_071688819.1.